A KEGG organism pathway
Organism: Ursus arctos (brown bear) (Eukaryotes > Animals > Mammals > Carnivora)
Genes are placed on KEGG's reference pathway by orthology. The organism may not use every step.

Interactions and regulation (reference wiring, genes placed by orthology):
  Key: -> activation, -| inhibition, => induced expression, =| repressed expression, --- binding, -+- dissociation, ..> indirect effect, -/- lost interaction, ... state change.
  ELF1/ELF2/ELF4 => CASP7
  PRDX4/PRDX2 -| XIAP
  XIAP -| CASP7; TRAF4
  CASP7 -| LMNB2/LMNB1; EIF5; PARP1
  TRAF4 -> MAP3K5
  MAP3K5 -> MAPK8/MAPK9/MAPK10 (indirect effect)
  MAPK8/MAPK9/MAPK10 -> JUN (phosphorylation)
  JUN => DUSP10
  DUSP10 -| MAPK8/MAPK9/MAPK10
  EIF2AK3 -> ATF4
  ATF4 -| XIAP (repression)
  HTRA2 -| XIAP
  CASP8 -> CASP7
  EGFR -> KRAS
  KRAS -> BRAF
  BRAF -> MAPK1/MAPK3
  the complex of STK3 + SAV1 + LATS2/LATS1 -| XIAP (repression)
  ATM -> TP63
  ATR -> TP63
  TRAF6 -> the complex of TAB2 + MAP3K7
  MAP3K7 -> MAP2K7 (phosphorylation)
  MAP2K7 -> MAPK8/MAPK9/MAPK10 (phosphorylation)

Genes:
  APAF1 (113256111): apoptotic protease-activating factor 1 isoform X1 [K02084]
  BOK (113249329): Bcl-2-related ovarian killer protein [K02561]
  TRAF6 (113265029): TNF receptor-associated factor 6 [K03175; EC 2.3.2.27]
  EIF5 (113267222): translation initiation factor 5 [K03262]
  PRDX4 (113242229): peroxiredoxin-4 isoform X1 [K03386; EC 1.11.1.24]
  PRDX2 (113249512): peroxiredoxin-2 [K03386; EC 1.11.1.24]
  EGFR (113257444): epidermal growth factor receptor isoform X1 [K04361; EC 2.7.10.1]
  BRAF (113265167): serine/threonine-protein kinase B-raf isoform X1 [K04365; EC 2.7.11.1]
  MAPK1 (113247020): mitogen-activated protein kinase 1 [K04371; EC 2.7.11.24]
  MAPK3 (113267646): LOW QUALITY PROTEIN: mitogen-activated protein kinase 3 [K04371; EC 2.7.11.24]
  ATF4 (113241758): cyclic AMP-dependent transcription factor ATF-4 [K04374]
  CASP7 (113251949): caspase-7 [K04397; EC 3.4.22.60]
  CASP8 (113250592): caspase-8 [K04398; EC 3.4.22.61]
  TAB2 (113259542): TGF-beta-activated kinase 1 and MAP3K7-binding protein 2 [K04404]
  STK3 (113252886): serine/threonine kinase 3 [K04412]
  MAP3K5 (113259481): mitogen-activated protein kinase kinase kinase 5 [K04426; EC 2.7.11.25]
  MAP3K7 (113264818): mitogen-activated protein kinase kinase kinase 7 isoform X1 [K04427; EC 2.7.11.25]
  MAP2K7 (113242915): dual specificity mitogen-activated protein kinase kinase 7 isoform X1 [K04431; EC 2.7.12.2]
  MAPK8 (113243106): mitogen-activated protein kinase 8 isoform X2 [K04440; EC 2.7.11.24]
  MAPK9 (113261548): mitogen-activated protein kinase 9 isoform X1 [K04440; EC 2.7.11.24]
  MAPK10 (113263180): mitogen-activated protein kinase 10 isoform X1 [K04440; EC 2.7.11.24]
  JUN (113254611): transcription factor Jun [K04448]
  XIAP (113270927): E3 ubiquitin-protein ligase XIAP isoform X2 [K04725; EC 2.3.2.27]
  AIFM1 (113270952): apoptosis-inducing factor 1, mitochondrial isoform X1 [K04727; EC 1.-.-.-]
  ATM (113260096): serine-protein kinase ATM isoform X1 [K04728; EC 2.7.11.1]
  TSPO2 (113261031): translocator protein 2 [K05770]
  MFN2 (113270495): mitofusin-2 isoform X1 [K06030; EC 3.6.5.-]
  ATR (113254017): serine/threonine-protein kinase ATR isoform X1 [K06640; EC 2.7.11.1]
  LMNB2 (113242766): lamin-B2 [K07611]
  LMNB1 (113261670): lamin-B1 [K07611]
  KRAS (113257792): GTPase KRas isoform X1 [K07827]
  RHOT1 (113268992): mitochondrial Rho GTPase 1 [K07870; EC 3.6.5.-]
  HTRA2 (113243611): serine protease HTRA2, mitochondrial isoform X1 [K08669; EC 3.4.21.108]
  113248234: LOW QUALITY PROTEIN: cytochrome c, testis-specific-like [K08738]
  113261698: cytochrome c [K08738]
  113263367: cytochrome c [K08738]
  LATS2 (113251175): serine/threonine-protein kinase LATS2 [K08791; EC 2.7.11.1]
  LATS1 (113259548): serine/threonine-protein kinase LATS1 isoform X1 [K08791; EC 2.7.11.1]
  EIF2AK3 (113242804): eukaryotic translation initiation factor 2-alpha kinase 3 [K08860; EC 2.7.11.1]
  ELF1 (113251381): ETS-related transcription factor Elf-1 [K09428]
  ELF2 (113255682): ETS-related transcription factor Elf-2 isoform X1 [K09428]
  ELF4 (113270951): ETS-related transcription factor Elf-4 isoform X1 [K09428]
  TRAF4 (113269047): TNF receptor-associated factor 4 [K09848]
  TP63 (113253564): tumor protein 63 isoform X1 [K10149]
  BIRC6 (113241023): baculoviral IAP repeat-containing protein 6 isoform X1 [K10586; EC 2.3.2.23]
  SAV1 (113266215): scaffold protein salvador [K16686]
  DNM1L (113257740): dynamin-1-like protein isoform X1 [K17065; EC 3.6.5.5]
  DUSP10 (113268713): dual specificity protein phosphatase 10 [K20216; EC 3.1.3.16, 3.1.3.48]
  PARP1 (113262926): poly [ADP-ribose] polymerase 1 [K24070; EC 2.4.2.30]

This pathway is Apoptosis - fly - Ursus arctos (brown bear).
KEGG pathway uah04214
Class: Cellular Processes > Cell growth and death
